A KEGG organism pathway
Organism: Corynebacterium kefirresidentii (Prokaryotes > Bacteria > Actinomycetota > Corynebacterium)
Projected from a reference pathway through KEGG orthologs, so not all of it need apply to this organism.

## Reaction sequence 1
(1) Acetyl-CoA + Oxaloacetate <=> Citrate. Citrate + CoA <=> Acetyl-CoA + H2O + Oxaloacetate (R00351, EC 2.3.3.1, 2.3.3.5). Catalysed by citrate synthase: I6I12_09205; 2-methylcitrate synthase: I6I12_10220.
(2) Citrate <=> Isocitrate. Citrate <=> cis-Aconitate + H2O (R01325, EC 4.2.1.3). Catalysed by aconitate hydratase: I6I12_06585. Then: Isocitrate <=> cis-Aconitate + H2O (R01900, EC 4.2.1.3). Catalysed by aconitate hydratase: I6I12_06585. Alternatively: Citrate <=> Isocitrate (R01324, EC 4.2.1.3). Catalysed by aconitate hydratase: I6I12_06585.
(3) Isocitrate => 2-Oxoglutarate. Isocitrate + NADP+ <=> Oxalosuccinate + NADPH + H+ (R01899, EC 1.1.1.42). Catalysed by isocitrate dehydrogenase: I6I12_10330. Then: Oxalosuccinate <=> 2-Oxoglutarate + CO2 (R00268, EC 1.1.1.42). Catalysed by isocitrate dehydrogenase: I6I12_10330. Alternatively: Isocitrate + NADP+ <=> 2-Oxoglutarate + CO2 + NADPH + H+ (R00267, EC 1.1.1.42). Catalysed by isocitrate dehydrogenase: I6I12_10330.
(4) 2-Oxoglutarate + Enzyme N6-(lipoyl)lysine => [Dihydrolipoyllysine-residue succinyltransferase] S-succinyldihydrolipoyllysine. 2-Oxoglutarate + Thiamin diphosphate <=> 3-Carboxy-1-hydroxypropyl-ThPP + CO2 (R00621, EC 1.2.4.2). Catalysed by multifunctional 2-oxoglutarate metabolism enzyme: I6I12_08140. Then: 3-Carboxy-1-hydroxypropyl-ThPP + Enzyme N6-(lipoyl)lysine <=> [Dihydrolipoyllysine-residue succinyltransferase] S-succinyldihydrolipoyllysine + Thiamin diphosphate (R03316, EC 1.2.4.2). Catalysed by multifunctional 2-oxoglutarate metabolism enzyme: I6I12_08140. Alternatively: 2-Oxoglutarate + Enzyme N6-(lipoyl)lysine <=> [Dihydrolipoyllysine-residue succinyltransferase] S-succinyldihydrolipoyllysine + CO2 (R01700, EC 1.2.4.2). Catalysed by multifunctional 2-oxoglutarate metabolism enzyme: I6I12_08140.
(5) [Dihydrolipoyllysine-residue succinyltransferase] S-succinyldihydrolipoyllysine <=> Succinyl-CoA + Enzyme N6-(dihydrolipoyl)lysine. Succinyl-CoA + Enzyme N6-(dihydrolipoyl)lysine <=> CoA + [Dihydrolipoyllysine-residue succinyltransferase] S-succinyldihydrolipoyllysine (R02570, EC 2.3.1.61). Catalysed by multifunctional 2-oxoglutarate metabolism enzyme: I6I12_08140.
(6) Enzyme N6-(dihydrolipoyl)lysine <=> Enzyme N6-(lipoyl)lysine. Enzyme N6-(dihydrolipoyl)lysine + NAD+ <=> Enzyme N6-(lipoyl)lysine + NADH + H+ (R07618, EC 1.8.1.4). Catalysed by dihydrolipoyl dehydrogenase: lpdA (I6I12_11515).
(7) Succinyl-CoA <=> Succinate. Succinyl-CoA + Acetate <=> Acetyl-CoA + Succinate (R10343, EC 2.8.3.18). Catalysed by succinyl-CoA:acetate CoA-transferase: I6I12_02915.
(8) Succinate <=> Fumarate. Quinone + Succinate <=> Hydroquinone + Fumarate (R02164, EC 1.3.5.1). Catalysed by succinate dehydrogenase flavoprotein subunit: I6I12_11500; succinate dehydrogenase iron-sulfur subunit: I6I12_11495; succinate dehydrogenase cytochrome b subunit: I6I12_11505.
(9) Fumarate <=> (S)-Malate. (S)-Malate <=> Fumarate + H2O (R01082, EC 4.2.1.2). Catalysed by fumarate hydratase, class II: I6I12_08445.
(10) (S)-Malate => Oxaloacetate. (S)-Malate + NAD+ <=> Oxaloacetate + NADH + H+ (R00342, EC 1.1.1.37). Catalysed by malate dehydrogenase: I6I12_03580. Alternatively: (S)-Malate + Quinone <=> Oxaloacetate + Hydroquinone (R00361, EC 1.1.5.4). Catalysed by malate dehydrogenase (quinone): mqo (I6I12_05320).

## Reaction sequence 2
(1) Pyruvate + Thiamin diphosphate => 2-(alpha-Hydroxyethyl)thiamine diphosphate. Pyruvate + Thiamin diphosphate <=> 2-(alpha-Hydroxyethyl)thiamine diphosphate + CO2 (R00014, EC 1.2.4.1). Catalysed by pyruvate dehydrogenase E1 component: aceE (I6I12_04335).
(2) 2-(alpha-Hydroxyethyl)thiamine diphosphate + Enzyme N6-(lipoyl)lysine <=> [Dihydrolipoyllysine-residue acetyltransferase] S-acetyldihydrolipoyllysine + Thiamin diphosphate (R03270, EC 1.2.4.1). Catalysed by pyruvate dehydrogenase E1 component: aceE.
(3) [Dihydrolipoyllysine-residue acetyltransferase] S-acetyldihydrolipoyllysine <=> Acetyl-CoA + Enzyme N6-(dihydrolipoyl)lysine. Acetyl-CoA + Enzyme N6-(dihydrolipoyl)lysine <=> CoA + [Dihydrolipoyllysine-residue acetyltransferase] S-acetyldihydrolipoyllysine (R02569, EC 2.3.1.12). Catalysed by pyruvate dehydrogenase E2 component (dihydrolipoyllysine-residue acetyltransferase): sucB (I6I12_04510).
* Alternative to steps 1-3: Pyruvate => Acetyl-CoA. Pyruvate + CoA + NAD+ <=> Acetyl-CoA + CO2 + NADH + H+ (R00209, EC 1.2.1.104). Catalysed by pyruvate dehydrogenase E1 component: aceE; dihydrolipoyl dehydrogenase: lpdA; pyruvate dehydrogenase E2 component (dihydrolipoyllysine-residue acetyltransferase): sucB.
(4) Enzyme N6-(dihydrolipoyl)lysine <=> Enzyme N6-(lipoyl)lysine. Reaction R07618 (lpdA), as in step 6 of reaction sequence 1.

## Further reactions
* Oxaloacetate => Phosphoenolpyruvate. GTP + Oxaloacetate <=> GDP + Phosphoenolpyruvate + CO2 (R00431, EC 4.1.1.32). Catalysed by phosphoenolpyruvate carboxykinase (GTP): I6I12_01900.
* Oxaloacetate => Phosphoenolpyruvate. ITP + Oxaloacetate <=> IDP + Phosphoenolpyruvate + CO2 (R00726, EC 4.1.1.32). Catalysed by phosphoenolpyruvate carboxykinase (GTP): I6I12_01900.
* Pyruvate => Oxaloacetate. ATP + Pyruvate + HCO3- <=> ADP + Orthophosphate + Oxaloacetate (R00344, EC 6.4.1.1). Catalysed by pyruvate carboxylase: I6I12_10200.

Name of this pathway: Citrate cycle (TCA cycle) - Corynebacterium kefirresidentii
KEGG pathway ckf00020
Class: Metabolism > Carbohydrate metabolism

## Modules complete in this genome
* Citrate cycle, first carbon oxidation, oxaloacetate => 2-oxoglutarate (M00010)
* Citrate cycle, second carbon oxidation, 2-oxoglutarate => oxaloacetate (M00011)
* Gluconeogenesis, oxaloacetate => fructose-6P (M00003)
* Citrate cycle (TCA cycle, Krebs cycle) (M00009)
* Pyruvate oxidation, pyruvate => acetyl-CoA (M00307)
* Methylcitrate cycle (M00982)
